MapMan bin: RNA processing > organelle machinery > RNA modification > C-to-U RNA editing > PPR-type RNA editing factor activities > RNA editing factor (SEL1/PDM1)
Species: Lonicera japonica
Database: MapMan bin assignment (PLAZA 5.0)
Identifier: 16.11.3.3.4.39
Parent bin: RNA processing > organelle machinery > RNA modification > C-to-U RNA editing > PPR-type RNA editing factor activities

Genes assigned to this bin (1):
- Lj4C94T3
